EMBL GEMs Nocardiopsis potens DSM 45234: Riboflavin metabolism
Organism: Nocardiopsis potens DSM 45234
3 reactions and 3 genes.
The model file names no subsystems; reactions are grouped by the subsystem or pathway that their identifiers have in BiGG, VMH, KEGG or MetaCyc, so a group may be only a fragment of its pathway.

1. ACP1 FMN, EC 3.1.3.2
   FMN + H2O → Phosphate + Riboflavin  (cytosol)
   Genes: WP_017595681.1

2. GTP cyclohydrolase II
   GTP + 3 H2O → Formate + 2 H+ + Diphosphate + 2 5 Diamino 6 hydroxy 4 5 phosphoribosylamino pyrimidine  (cytosol)
   Genes: WP_017591163.1 or WP_017595308.1

3. Diaminohydroxyphosphoribosylaminopyrimidine deaminase
   H+ + H2O + 2 5 Diamino 6 hydroxy 4 5 phosphoribosylamino pyrimidine → 5-Amino-6-(5'-phosphoribosylamino)uracil + Ammonium  (cytosol)

Genes: WP_017595681.1, WP_017591163.1, WP_017595308.1